Urea degradation in Ustilago trichophora

Class: Nitrogen metabolism. Proteins placed by automatic annotation (unreviewed entries).

Sub-pathway: CO(2) and NH(3) from urea (urease route)
Step 1 of 1: urease (EC 3.5.1.5). Genes: UTRI_06374 (A0A5C3EIG1), UTRI_06374_B (A0A5C3EM07)
  urea + 2 H2O + H(+) = hydrogencarbonate + 2 NH4(+) [RHEA:20557]
